7-cyano-7-deazaguanine biosynthesis in Allobosea vaviloviae

Class: Purine metabolism. Proteins placed by automatic annotation (unreviewed entries).

Member: 6-carboxytetrahydropterin synthase (EC 4.1.2.50). Genes: AE618_14525 (A0A0N1F4B2), BHK69_27105 (A0A1D7U8D0)
  7,8-dihydroneopterin 3'-triphosphate + H2O = 6-carboxy-5,6,7,8-tetrahydropterin + triphosphate + acetaldehyde + 2 H(+) [RHEA:27966]
Member: 7-cyano-7-deazaguanine synthase (EC 6.3.4.20). Genes: queC (AE618_14765, A0A0N1F4C9), queC (BHK69_26875, A0A1D7U872)
  7-carboxy-7-carbaguanine + NH4(+) + 2 ATP = 7-cyano-7-carbaguanine + 2 AMP + 2 diphosphate + 2 H(+) [RHEA:27982]
